52773.3 (emmamglass/PATHGENN), a genome-scale metabolic model of Schaalia meyeri: subsystems with one or two reactions
The model file names no subsystems; reactions are grouped by the subsystem or pathway that their identifiers have in BiGG, VMH, KEGG or MetaCyc, so a group may be only a fragment of its pathway.
Identifiers like nao:Y958_17170 are KEGG genes, often of other species, which seem to stand in for this genome's matching genes.

1. 5-fluoromuconolactone lactonohydrolase, EC 3.1.1.45
   5-Fluoromuconolactone + H2O ⇌ F- + 2 H+ + Maleylacetate  (cytosol)
   Genes: nao:Y958_17170
2. 4-fluoromuconolactone lactonohydrolase, EC 3.1.1.45
   4-Fluoromuconolactone + H2O ⇌ 2 H+ + F- + Maleylacetate  (cytosol)
   Genes: nao:Y958_17170
Subsystem: Fluorobenzoate degradation

1. Dienelactone Hydrolase, EC 3.1.1.45
   2-Chloro-5-methyl-cis-dienelactone + H2O ⇌ 2-Chloro-5-methylmaleylacetate + H+  (cytosol)
   Genes: nao:Y958_17170
2. Dienelactone Hydrolase, EC 3.1.1.45
   3-Chloro-2-methylmaleylacetate + H+ → 3-Chloro-2-methyldienelactone + H2O  (cytosol)
   Genes: nao:Y958_17170
Subsystem: Toluene degradation

1. Pyruvate Dehydrogenase, EC 1.2.1.-, 1.2.1.M10, 1.2.4.1
   CoA + Pyruvate + NAD ⇌ CO2 + Acetyl-CoA + NADH  (cytosol)
   Genes: amy:ADJ76_03385 or amy:ADJ76_05915 or ntp:CRH09_11370 or amy:ADJ76_03635 or amy:ADJ76_05910
Subsystem: pyruvate fermentation to acetate and lactate I

1. 2-Oxoglutarate dehydrogenase complex, EC 1.2.1.M9, 1.2.4.2, 1.8.1.4
   2-Oxoglutarate + NAD + CoA ⇌ Succinyl-CoA + NADH + CO2  (cytosol)
   Genes: amy:ADJ76_03385 or ntp:CRH09_11370 or amy:ADJ76_03390 or amy:ADJ76_05910 or amy:ADJ76_05070
Subsystem: superpathway of cytosolic glycolysis (plants), pyruvate dehydrogenase and TCA cycle

1. 4-isopropenyl-7-methyloxepan-2-one lactonohydrolase, EC 3.1.1.83
   (4S,7R)-4-Isopropenyl-7-methyl-2-oxo-oxepanone + H2O → (3S)-6-Hydroxy-3-isopropenyl-heptanoate + H+  (cytosol)
   Genes: sok:D0B54_23345
Subsystem: Limonene and pinene degradation

1. epsilon-Caprolactone lactonohydrolase, EC 3.1.1.-, 3.1.1.17
   2-Oxepanone + H2O → 6-Hydroxyhexanoate + H+  (cytosol)
   Genes: sok:D0B54_23345
2. dicarboxylate acyl-coa dehydrogenase (c6:0), EC 1.3.99.-
   FADH2 + 5-Carboxy-2-pentenoyl-CoA → Adipyl-CoA + FAD  (cytosol)
   Genes: bon:A361_14570
Subsystem: Caprolactam degradation

1. Adenylyl-Molybdopterin:Molybdate Molybdate Transferase (Amp-Forming), EC 2.10.1.1
   Molybdate + 5'-O-{[({[(5aR,8R,9aR)-2-amino-4-oxo-6-sulfanyl-7-sulfido-3,5,5a,8,9a,10-hexahydro-4H-pyrano[3,2-g]pteridin-8-yl]methoxy}phosphinato)oxy]phosphinato}adenosine + H+ ⇌ Mo-molybdopterin + H2O + AMP  (cytosol)
   Genes: amy:ADJ76_00265 or lxl:KDY119_02433 or aai:AARI_04680 or iva:Isova_2221
Subsystem: molybdenum cofactor biosynthesis

1. Udp-N-Acetyl-D-Glucosamine:Undecaprenyl-Phosphate N-Acetyl-D-Glucosamine Phosphotransferase, EC 2.7.8.33
   UDP-N-acetylglucosamine + Undecaprenylphosphate ⇌ UMP + Undecaprenyl diphospho N-acetyl-glucosamine  (cytosol)
   Genes: amy:ADJ76_04205 or gur:Gura_3046
Subsystem: enterobacterial common antigen biosynthesis

1. Phosphoenolpyruvate:glycerone phosphotransferase, EC 2.7.1.121
   Phosphoenolpyruvate + Glycerone → Pyruvate + Glycerone-phosphate  (cytosol)
   Genes: tpro:Ga0080559_TMP3676 or amy:ADJ76_02425 or sace:GIY23_17985 or amy:ADJ76_07855 or amy:ADJ76_07860 or amy:ADJ76_02420 or smx:SM11_pD1305 or amy:ADJ76_02415
Subsystem: glycerol degradation V

1. ATP:carbamate phosphotransferase, EC 2.7.2.2
   Carbamate + ATP ⇌ Carbamoylphosphate + ADP  (cytosol)
   Genes: amy:ADJ76_04395 or bne:DA69_10000 or haxi:HAALTHF_04080n
2. reduced ferredoxin:dinitrogen oxidoreductase (ATP-hydrolysing), EC 1.18.6.1
   N2 + 16 H2O + 16 ATP + 8 Reducedferredoxin ⇌ 16 ADP + 16 Phosphate + 2 NH3 + 6 H+ + 8 Oxidizedferredoxin + H2  (cytosol)
   Genes: ehl:EHLA_0587 or geo:Geob_2455
Subsystem: Nitrogen metabolism

1. Acrylamidase, EC 3.5.1.4
   Acrylamide + H2O → Acrylate + NH3  (cytosol)
   Genes: lagg:B0E33_10030
Subsystem: Styrene degradation

1. rxn07132, EC 1.1.1.-
   18-Carbamoyl-3,5,7,9,11,13,15,17-octaoxo-octadecanoyl-[acp] + NADH + H+ ⇌ 18-Carbamoyl-9-hydroxy-3,5,7,11,13,15,17-octaoxo-octadecanoyl-[acp] + NAD  (cytosol)
   Genes: salj:SMD11_1159
Subsystem: Tetracycline biosynthesis

1. FMN reductase, EC 1.5.1.-, 1.5.1.29, 1.5.1.38
   FMN + NADPH + H+ ⇌ FMNH2 + NADP  (cytosol)
   Genes: amy:ADJ76_07415
Subsystem: Butirosin and neomycin biosynthesis

1. Glutathione: 15-HPETE oxidoreductase, EC 1.11.1.9
   2 GSH + 15(S)-HPETE → Oxidized glutathione + 15(S)-HETE + H2O  (cytosol)
   Genes: lcu:PL11_001510
2. Glutathione: 5-HPETE oxidoreductase, EC 1.11.1.9
   5(S)-HPETE + 2 GSH → 5-HETE + H2O + Oxidized glutathione  (cytosol)
   Genes: lcu:PL11_001510
Subsystem: Arachidonic acid metabolism

1. Glu-Trna(Gln):L-Glutamine Amido-Ligase(Adp-Forming), EC 6.3.5.7
   Glu-tRNA(Gln) + H2O + ATP + L-Glutamine ⇌ Gln-tRNA(Gln) + ADP + Phosphate + L-Glutamate + H+  (cytosol)
   Genes: amy:ADJ76_01785 or amy:ADJ76_01795 or amy:ADJ76_01790
2. Asp-tRNA(Asn):L-glutamine amido-ligase (ADP-forming), EC 6.3.5.6
   Asn-tRNA(Asn) + ADP + Phosphate + L-Glutamate + 2 H+ ⇌ Asp-tRNA(Asn) + H2O + ATP + L-Glutamine  (cytosol)
   Genes: amy:ADJ76_01785 or amy:ADJ76_01795 or amy:ADJ76_01790
Subsystem: Aminoacyl-tRNA biosynthesis

1. 3-Ketolactose Hydrolase, EC 3.2.1.23
   3-Ketolactose + H2O ⇌ 3-Keto-beta-D-galactose + beta-D-Glucose  (cytosol)
   Genes: amy:ADJ76_06880 or amy:ADJ76_00520 or alus:STSP2_02529
Subsystem: lactose degradation II

1. LAUROYLACYLTRAN-RXN, EC 2.3.1.-, 2.3.1.241
   kdo2-lipid iva + Dodecanoyl-ACP ⇌ Lauroyl-KDO2-lipid IV(A) + ACP  (cytosol)
   Genes: puf:UFO1_4228
2. CTP:3-deoxy-D-manno-octulosonate cytidylyltransferase, EC 2.7.7.38
   KDO + CTP → CMP-KDO + PPi + H+  (cytosol)
   Genes: lyj:FKV23_08795
Subsystem: Lipopolysaccharide biosynthesis

1. Reduced Ferredoxin:Acetylene Oxidoreductase (Atp-Hydrolysing), EC 1.18.6.1
   Ethyne + H2O + ATP + H+ + Reducedferredoxin ⇌ Ethylene + ADP + Phosphate + Oxidizedferredoxin  (cytosol)
   Genes: ehl:EHLA_0587 or geo:Geob_2455
Subsystem: Chloroalkane and chloroalkene degradation

1. GDPmannose:dolichyl-phosphate O-beta-D-mannosyltransferase, EC 2.4.1.83
   Dolichyl phosphate + H+ + GDP-mannose ⇌ Dolichyl phosphate D-mannose + GDP  (cytosol)
   Genes: cch:Cag_0345 or bvo:Pan97_49090 or cwa:CwatDRAFT_1335 or amy:ADJ76_03150 or wwe:P147_WWE3C01G0083 or hals:D7D81_14135
Subsystem: N-Glycan biosynthesis

1. rxn07573, EC 1.1.1.-
   3-Oxostearoyl-CoA + NADPH + H+ ⇌ 3-Hydroxystearoyl-CoA + NADP  (cytosol)
   Genes: dwd:DSCW_59070
Subsystem: Biosynthesis of unsaturated fatty acids

1. L-Idonate:NADP oxidoreductase, EC 1.1.1.128, 1.1.1.264
   L-Idonate + NADP ⇌ 5-Dehydrogluconate + NADPH + H+  (cytosol)
   Genes: amy:ADJ76_07920
Subsystem: L-idonate degradation

1. 1-deoxy-1-imino-D-erythrose 4-phosphate synthase, EC 2.2.1.1
   Aminofructose 6-phosphate + ribose-5-phosphate ⇌ Iminoerythrose 4-phosphate + Sedoheptulose7-phosphate  (cytosol)
   Genes: amy:ADJ76_03030
Subsystem: Biosynthesis of ansamycins

1. Transketolase, Putative, EC 2.2.1.1
   D-fructose-6-phosphate + Glyceraldehyde3-phosphate ⇌ D-Erythrose4-phosphate + D-Xylulose5-phosphate  (cytosol)
   Genes: amy:ADJ76_03030
2. Sedoheptulose 1,7-Bisphosphate D-Glyceraldehyde-3-Phosphate-Lyase, EC 4.1.2.-, 4.1.2.13
   Glycerone-phosphate + D-Erythrose4-phosphate ⇌ Sedoheptulose 1,7-bisphosphate  (cytosol)
   Genes: amy:ADJ76_00050
Subsystem: Carbon fixation in photosynthetic organisms

1. ALAR, EC 5.1.1.1
   L-Alanine ⇌ D-Alanine  (cytosol)
   Genes: rrs:RoseRS_2559 or amy:ADJ76_00560
2. ALAALAr, EC 6.3.2.4
   ATP + 2 D-Alanine → ADP + Phosphate + H+ + Ala-Ala  (cytosol)
   Genes: amy:ADJ76_04530 or amy:ADJ76_07750
Subsystem: D-Alanine metabolism

1. (R)-Prunasin beta-D-glucohydrolase, EC 3.2.1.118
   H2O + (R)-Prunasin ⇌ Mandelonitrile + ALPHA-D-GLUCOSE  (cytosol)
   Genes: now:GBF35_11770
2. amygdalin beta-glucosidase, EC 3.2.1.117
   (R)-Prunasin + ALPHA-D-GLUCOSE ⇌ (R)-Amygdalin + H2O  (cytosol)
   Genes: now:GBF35_11770
Subsystem: Cyanoamino acid metabolism

1. Beta-D-Glucosyl-2-Coumarinate Glucohydrolase, EC 3.2.1.21
   beta-D-Glucosyl-2-coumarinate + H2O ⇌ 2-Coumarinate + beta-D-Glucose  (cytosol)
   Genes: now:GBF35_11770
2. S-Adenosyl-L-Methionine:Caffeoyl-Coa 3-O-Methyltransferase, EC 2.1.1.104
   5-Hydroxyferuloyl-CoA + S-Adenosyl-L-methionine ⇌ Sinapoyl-CoA + S-Adenosyl-homocysteine + H+  (cytosol)
   Genes: npu:Npun_R3683
Subsystem: Phenylpropanoid biosynthesis

1. Butanoyl-CoA:oxygen 2-oxidoreductase, EC 1.3.3.6, 1.3.8.1, 1.3.99.-
   Butyryl-CoA + FAD ⇌ Crotonyl-CoA + FADH2  (cytosol)
   Genes: fnu:FN1424
2. Probable Enoyl-Coa Hydratase/Isomerase, EC 4.2.1.-, 4.2.1.17, 4.2.1.55
   H2O + Crotonyl-CoA ⇌ (S)-3-Hydroxybutyryl-CoA  (cytosol)
   Genes: dex:HWD60_13890
Subsystem: Fatty Acid Degradation

1. Acyl-Coa Oxidase, EC 1.3.3.6
   Hexanoyl-CoA + O2 → (2E)-Hexenoyl-CoA + H2O2  (cytosol)
   Genes: fnu:FN1424
Subsystem: fatty acid beta-oxidation II (peroxisome)

1. Acetate Kinase (Ec:2.7.2.1), EC 2.7.2.15
   Acetate + ATP ⇌ Acetylphosphate + ADP  (cytosol)
   Genes: amy:ADJ76_00795
2. Acetyl-Coa:Phosphate Acetyltransferase, EC 2.3.1.8
   Phosphate + Acetyl-CoA ⇌ CoA + Acetylphosphate  (cytosol)
   Genes: amy:ADJ76_00800
Subsystem: Taurine and hypotaurine metabolism

1. O3-Acetyl-L-serine acetate-lyase (adding hydrogen sulfide), EC 2.5.1.47
   O-Acetyl-L-serine + Selenide ⇌ Selenocysteine + Acetate  (cytosol)
   Genes: amy:ADJ76_04015
Subsystem: superpathway of seleno-compound metabolism

1. alkanesulfonate, reduced-FMN:oxygen oxidoreductase, EC 1.14.14.5
   Alkanesulfonate + O2 + FMNH2 ⇌ RCHO + H2O + FMN + Sulfite  (cytosol)
   Genes: pam:PANA_1376
2. thiosulfate:6-decylubiquinone oxidoreductase, EC 1.8.5.2
   Decylubiquinone + 2 H2S2O3 ⇌ Decylubiquinol + Tetrathionate  (cytosol)
   Genes: amy:ADJ76_08365
Subsystem: Sulfur metabolism

1. Atech2, EC 4.2.1.119, 4.2.1.17, 4.2.1.55
   3-Hydroxybutanoyl-CoA ⇌ H2O + Crotonyl-CoA  (cytosol)
   Genes: dex:HWD60_13890
Subsystem: unsaturated, even numbered fatty acid beta-oxidation

1. Itaconate--CoA ligase (ADP-forming), EC 6.2.1.5
   Itaconate + ATP + CoA ⇌ Itaconyl-CoA + ADP + Phosphate  (cytosol)
   Genes: amy:ADJ76_05760 or amy:ADJ76_05765
Subsystem: C5-Branched dibasic acid metabolism

1. (R,R)-Butane-2,3-diol:NAD+ oxidoreductase, EC 1.1.1.4
   BDOH + NAD ⇌ ACTN + NADH + H+  (cytosol)
   Genes: magq:MGMAQ_3692
2. (R)-Acetoin:NAD+ oxidoreductase, EC 1.1.1.303
   (-)-acetoin + NAD ⇌ DTYL + NADH + H+  (cytosol)
   Genes: magq:MGMAQ_3692
Subsystem: Butanoate metabolism

1. N-Acetyl-D-galactosaminyl-(N-acetylneuraminyl)-D-galactosyl-D- glucosylceramide N-acetylhexosaminohydrolase, EC 3.2.1.52
   GM2 + H2O ⇌ N-Acetyl-beta-D-galactosamine + GM3  (cytosol)
   Genes: amy:ADJ76_01185 or soo:FBF35_07950
Subsystem: Glycosphingolipid biosynthesis - ganglio series

1. Estrone 3-sulfate sulfohydrolase, EC 3.1.6.1, 3.1.6.2
   Estrone 3-sulfate + H2O → Estrone + Sulfate + H+  (cytosol)
   Genes: vir:X953_15095 or cmag:CBW24_06020
Subsystem: Steroid hormone biosynthesis

1. Dtdp-3-Amino-3,4,6-Trideoxy-D-Glucose:2-Oxoglutarate Aminotransferase, EC 2.6.1.-
   dTDP-3-oxo-4,6-dideoxy-D-glucose + L-Glutamate ⇌ dTDP-3-amino-3,4,6-trideoxy-D-glucose + 2-Oxoglutarate  (cytosol)
   Genes: ag:AAC68680
Subsystem: Polyketide sugar unit biosynthesis

1. GLUTAMIDOTRANS-RXN, EC 2.4.2.-, 4.1.3.-, 4.3.2.10
   phosphoribulosylformimino-AICAR-phosphate + L-Glutamine → D-erythro-imidazol-glycerol-phosphate + L-Glutamate + H+ + AICAR  (cytosol)
   Genes: rsy:RSUY_05230
Subsystem: Histidine metabolism

1. 4-Carboxymuconolactone carboxy-lyase, EC 4.1.1.44
   4-Carboxymuconolactone + H+ → 3-oxoadipate-enol-lactone + CO2  (cytosol)
   Genes: soo:FBF35_09650
2. 4-Carboxymethylbut-3-en-4-olide enol-lactonohydrolase, EC 3.1.1.24
   3-oxoadipate-enol-lactone + H2O ⇌ 3-Oxoadipate + H+  (cytosol)
   Genes: ttl:TtJL18_1369
Subsystem: Benzoate degradation

1. Nitrite reductase (NAD(P)H), EC 1.7.1.4
   Nitrite + 3 NADH-P-OR-NOP + 4 H+ ⇌ 3 NAD(P)+ + 2 H2O + NH3  (cytosol)
Subsystem: nitrate reduction V (assimilatory)

1. Trans-Rxn0-239.Cp
   Nitrite [extracellular] + Nitrate [extracellular] ⇌ Nitrite [cytosol] + Nitrate [cytosol]
Subsystem: nitrate reduction I (denitrification)

1. RXN-9458.ce
   2 Fe2+ [extracellular] ⇌ 2 Fe2+ [cytosol]
Subsystem: iron reduction and absorption

1. Ara-C Kinase, EC 2.7.1.74
   GTP + Deoxycytidine ⇌ GDP + H+ + dCMP  (cytosol)
Subsystem: pyrimidine deoxyribonucleosides salvage

1. L-Aspartate-4-Semialdehyde Hydro-Lyase (Adding Pyruvate And Cyclizing), EC 4.2.1.52
   Pyruvate + L-Aspartate4-semialdehyde → Dihydrodipicolinate + 2 H2O + H+  (cytosol)
Subsystem: L-lysine biosynthesis I

1. rxn46348_c, EC 1.3.1.101
   (2S)-2,3-bis{[(3R,7R,11R)-3,7,11,15-tetramethylhexadecyl]oxy}propyl phosphate + 8 NAD(P)+ ⇌ 2,3-Bis-O-(geranylgeranyl)glycerol 1-phosphate + 8 H+ + 8 NADH-P-OR-NOP  (cytosol)
2. rxn45744_c
   16 Oxidized-ferredoxins + (2S)-2,3-bis{[(3R,7R,11R)-3,7,11,15-tetramethylhexadecyl]oxy}propyl phosphate ⇌ 16 H+ + 2,3-Bis-O-(geranylgeranyl)glycerol 1-phosphate + 16 Reduced-ferredoxins  (cytosol)
Subsystem: archaetidylserine and archaetidylethanolamine biosynthesis

1. Reduced Flavodoxin:Dinitrogen Oxidoreductase (Atp-Hydrolysing), EC 1.19.6.1
   6 Reduced-flavodoxins + H2O + ATP + 7 H+ + N2 ⇌ 6 Oxidized-flavodoxins + ADP + Phosphate + 2 NH3  (cytosol)
Subsystem: nitrogen fixation II (flavodoxin)

1. R09996
   2 NO ⇌ O2 + N2  (cytosol)
Subsystem: nitrite-dependent anaerobic methane oxidation